AGORA2 Methanomassiliicoccus luminyensis B10: Valine, leucine, and isoleucine metabolism
Organism: Methanomassiliicoccus luminyensis B10
28 reactions and 19 genes.
Reactions are grouped by the subsystem they have in other AGORA2 strains.

reaction | equation | compartment | EC | gene rule | PMID
(R)-2,3-Dihydroxy-3-methylpentanoate:NADP+ oxidoreductase | (R)-2,3-Dihydroxy-3-methylpentanoate + NADP+ ⇌ (R)-3-Hydroxy-3-methyl-2-oxopentanoate + H+ + NADPH | cytoplasm | 1.1.1.86 | g.223963.CDS.1511 or g.223963.CDS.1511 | -
(S)-2-Aceto-2-hydroxybutanoate isomerase | (S)-2-Aceto-2-hydroxybutanoate ⇌ (R)-3-Hydroxy-3-methyl-2-oxopentanoate | cytoplasm | 1.1.1.86, 5.4.99.3 | g.223963.CDS.1511 or g.223963.CDS.1511 | -
(S)-2-methylbutanoyl-CoA:enzyme N6-(dihydrolipoyl)lysine S-(2-methylbutanoyl)transferase | 2-methylbutanoyl-CoA(4-) + dihydrolipoamide ⇌ S-(2-Methylbutanoyl)-dihydrolipoamide + CoA | cytoplasm | 2.3.1.168 | g.223963.CDS.949 | -
3-methylbutanoyl-CoA:enzyme N6-(dihydrolipoyl)lysine | dihydrolipoamide + Isovaleryl-CoA ⇌ S-(2-Methylbutanoyl)-dihydrolipoamide + CoA | cytoplasm | 2.3.1.168 | g.223963.CDS.949 | -
LPAMMBT2 | 2-Methyl-1-hydroxybutyl-TPP + lipoamide ⇌ S-(2-Methylbutanoyl)-dihydrolipoamide + Thiamine diphosphate | cytoplasm | 1.2.4.4 | g.223963.CDS.43 and g.223963.CDS.169 | -
Branched-chain alpha-keto acid dehydrogenase, E1 component, beta subunit (EC 1.2.4.4) | 3-methyl-2-oxobutanoate + H+ + Thiamine diphosphate → 2-Methyl-1-hydroxypropyl-TPP + CO2 | cytoplasm | 1.2.4.4 | g.223963.CDS.43 and g.223963.CDS.169 | -
LPAMMPT | 2-Methyl-1-hydroxypropyl-TPP + lipoamide ⇌ S-(2-Methylpropanoyl)-dihydrolipoamide + Thiamine diphosphate | cytoplasm | 1.2.4.4 | g.223963.CDS.169 and g.223963.CDS.43 | -
2-methylpropanoyl-coa[c]:enzyme N6-(dihydrolipoyl)lysine | dihydrolipoamide + isobutyryl-CoA(4-) ⇌ S-(2-Methylpropanoyl)-dihydrolipoamide + CoA | cytoplasm | 2.3.1.168 | g.223963.CDS.949 | -
3 methyl 2 oxopentanoate decarboxylase | 3-methyl-2-oxopentanoate + H+ + Thiamine diphosphate → 2-Methyl-1-hydroxybutyl-TPP + CO2 | cytoplasm | 1.2.4.4 | g.223963.CDS.169 and g.223963.CDS.43 | -
4-methyl-2-oxopentanoate decarboxylase | 4-methyl-2-oxopentanoate + H+ + Thiamine diphosphate → 3-Methyl-1-hydroxybutyl-TPP + CO2 | cytoplasm | 1.2.4.4 | g.223963.CDS.43 and g.223963.CDS.169 | -
LPAMMBT | 3-Methyl-1-hydroxybutyl-TPP + lipoamide ⇌ S-(3-Methylbutanoyl)-dihydrolipoamide + Thiamine diphosphate | cytoplasm | 1.2.4.4 | g.223963.CDS.169 and g.223963.CDS.43 | -
(S)-2-Aceto-2-hydroxybutanoate pyruvate-lyase (carboxylating) | 2-Oxobutanoate + Hydroxy ethyl Thiamin diphosphate ⇌ (S)-2-Aceto-2-hydroxybutanoate + Thiamine diphosphate | cytoplasm | 2.2.1.6 | unknown gene and (g.223963.CDS.1381 or g.223963.CDS.1741) | -
pyruvatethiamin diphosphate acetaldehydetransferase | H+ + Pyruvate + Thiamine diphosphate → CO2 + Hydroxy ethyl Thiamin diphosphate | cytoplasm | 2.2.1.6 | (g.223963.CDS.1381 or g.223963.CDS.1741) and unknown gene | -
2-Acetolactate pyruvate-lyase (carboxylating) | (S)-2-Acetolactate + Thiamine diphosphate ⇌ Hydroxy ethyl Thiamin diphosphate + Pyruvate | cytoplasm | 2.2.1.6 | (g.223963.CDS.1741 or g.223963.CDS.1381) and unknown gene | -
dihydroxy-acid dehydratase (2,3-dihydroxy-3-methylbutanoate) | (R)-2,3-Dihydroxy-3-methylbutanoate → 3-methyl-2-oxobutanoate + H2O | cytoplasm | 4.2.1.9 | g.223963.CDS.1737 | -
3-methyl-2-oxobutanoate synthase | 3-Carboxy-3-hydroxy-4-methylpentanoate + CoA + H+ ⇌ 3-methyl-2-oxobutanoate + Acetyl-CoA + H2O | cytoplasm | 2.3.3.13, 4.1.3.12 | g.223963.CDS.1799 | -
Valine Transaminase | 2-Oxoglutarate + L-valine ⇌ 3-methyl-2-oxobutanoate + L-glutamate | cytoplasm | 2.6.1.42, 2.6.1.6 | g.223963.CDS.196 | -
Isoleucine Transaminase | 2-Oxoglutarate + L-isoleucine ⇌ 3-methyl-2-oxopentanoate + L-glutamate | cytoplasm | 2.6.1.42 | g.223963.CDS.196 | -
Leucine Transaminase | 2-Oxoglutarate + L-leucine ⇌ 4-methyl-2-oxopentanoate + L-glutamate | cytoplasm | 2.6.1.42, 2.6.1.6, 2.6.1.67 | g.223963.CDS.196 | -
Dihydroxy-acid dehydratase (2,3-dihydroxy-3-methylpentanoate) | (R)-2,3-Dihydroxy-3-methylpentanoate → 3-methyl-2-oxopentanoate + H2O | cytoplasm | 4.2.1.9 | g.223963.CDS.1737 | -
3-isopropylmalate dehydrogenase (EC 1.1.1.85) | 3-Carboxy-2-hydroxy-4-methylpentanoate + NAD+ ⇌ 3-Carboxy-4-methyl-2-oxopentanoate + H+ + NADH | cytoplasm | 1.1.1.85 | g.223963.CDS.228 or g.223963.CDS.1571 or g.223963.CDS.718 or g.223963.CDS.228 or g.223963.CDS.718 or g.223963.CDS.1571 | -
2-Oxo-4-methyl-3-carboxypentanoate decarboxylation | 3-Carboxy-4-methyl-2-oxopentanoate + H+ → 4-methyl-2-oxopentanoate + CO2 | cytoplasm | 1.1.1.85 | g.223963.CDS.1571 or g.223963.CDS.718 or g.223963.CDS.228 | -
3-isopropylmalate dehydratase | 3-Carboxy-2-hydroxy-4-methylpentanoate ⇌ 2-Isopropylmaleate + H2O | cytoplasm | 4.2.1.33 | g.223963.CDS.1725 or g.223963.CDS.2175 or g.223963.CDS.1092 or g.223963.CDS.597 or g.223963.CDS.2091 or ((g.223963.CDS.1092 or g.223963.CDS.2091 or g.223963.CDS.597) and (g.223963.CDS.2175 or g.223963.CDS.1725)) | -
2-isopropylmalate hydratase | 2-Isopropylmaleate + H2O ⇌ 3-Carboxy-3-hydroxy-4-methylpentanoate | cytoplasm | 4.2.1.33 | g.223963.CDS.1725 or g.223963.CDS.2175 or g.223963.CDS.1092 or g.223963.CDS.2091 or g.223963.CDS.597 or ((g.223963.CDS.2175 or g.223963.CDS.1725) and (g.223963.CDS.1092 or g.223963.CDS.2091 or g.223963.CDS.597)) | -
ketol-acid reductoisomerase (2,3-dihydroxy-3-methylbutanoate) | (R)-2,3-Dihydroxy-3-methylbutanoate + NADP+ ⇌ (S)-2-Acetolactate + H+ + NADPH | cytoplasm | 1.1.1.86 | g.223963.CDS.1511 or g.223963.CDS.1511 | -
(S)-2-Acetolactate isomerase | (S)-2-Acetolactate ⇌ 2-Oxo-3-hydroxyisovalerate | cytoplasm | 5.4.99.3, 1.1.1.86 | g.223963.CDS.1511 | -
ketol-acid reductoisomerase (2,3-dihydroxy-3-methylbutanoate) | (R)-2,3-Dihydroxy-3-methylbutanoate + NADP+ ⇌ 2-Oxo-3-hydroxyisovalerate + H+ + NADPH | cytoplasm | 1.1.1.86 | g.223963.CDS.1511 or g.223963.CDS.1511 | -
2-Methylacetyl-CoA thiolase | 2-methylacetoacetyl-CoA(4-) + CoA → Acetyl-CoA + Propanoyl-CoA | cytoplasm | 2.3.1.16 | g.223963.CDS.658 or g.223963.CDS.2544 | -